A KEGG organism pathway
Organism: Paraperibacillus marinus (Prokaryotes > Bacteria > Bacilli > Paraperibacillus)
Projected from a reference pathway through KEGG orthologs, so not all of it need apply to this organism.
Only part of this genome's gene assignments is listed here.

## Genes
ligD (V1498_08695): bifunctional non-homologous end joining protein LigD [K01971; EC 6.5.1.1]

The pathway described above: Non-homologous end-joining - Paraperibacillus marinus
KEGG pathway pmaf03450
Class: Genetic Information Processing > Replication and repair

Nonhomologous end joining (NHEJ) eliminates DNA double-strand breaks (DSBs) by direct ligation. NHEJ involves binding of the KU heterodimer to double-stranded DNA ends, recruitment of DNA-PKcs (MRX complex in yeast), processing of ends, and recruitment of the DNA ligase IV (LIG4)-XRCC4 complex, which brings about ligation. A recent study shows that bacteria accomplish NHEJ using just two proteins (Ku and DNA ligase), whereas eukaryotes require many factors. NHEJ repairs DSBs at all stages of the cell cycle, bringing about the ligation of two DNA DSBs without the need for sequence homology, and so is error-prone.
